Glycine, serine and threonine metabolism - Cronobacter dublinensis
KEGG pathway cdm00260
Organism: Cronobacter dublinensis (Prokaryotes > Bacteria > Enterobacteria > Cronobacter)
Projected from a reference pathway through KEGG orthologs, so not all of it need apply to this organism.
Class: Metabolism > Amino acid metabolism

[Threonine biosynthesis, aspartate => homoserine => threonine (module M00018, complete in this genome)]
Step 1: L-Aspartate => 4-Phospho-L-aspartate. ATP + L-Aspartate <=> ADP + 4-Phospho-L-aspartate (R00480, EC 2.7.2.4). Catalysed by aspartate kinase: AFK67_18560; bifunctional aspartokinase / homoserine dehydrogenase 1: thrA (AFK67_03265); bifunctional aspartokinase / homoserine dehydrogenase 2: metL (AFK67_01025).
Step 2: 4-Phospho-L-aspartate => L-Aspartate 4-semialdehyde. L-Aspartate 4-semialdehyde + Orthophosphate + NADP+ <=> 4-Phospho-L-aspartate + NADPH + H+ (R02291, EC 1.2.1.11). Catalysed by aspartate-semialdehyde dehydrogenase: AFK67_19290.
Step 3: L-Aspartate 4-semialdehyde <=> L-Homoserine. L-Homoserine + NAD+ <=> L-Aspartate 4-semialdehyde + NADH + H+ (R01773, EC 1.1.1.3). Catalysed by bifunctional aspartokinase / homoserine dehydrogenase 1: thrA; bifunctional aspartokinase / homoserine dehydrogenase 2: metL. Alternatively: L-Homoserine + NADP+ <=> L-Aspartate 4-semialdehyde + NADPH + H+ (R01775, EC 1.1.1.3). Catalysed by bifunctional aspartokinase / homoserine dehydrogenase 1: thrA; bifunctional aspartokinase / homoserine dehydrogenase 2: metL.
Step 4: L-Homoserine => O-Phospho-L-homoserine. ATP + L-Homoserine <=> ADP + O-Phospho-L-homoserine (R01771, EC 2.7.1.39). Catalysed by homoserine kinase: AFK67_03270.
Step 5: O-Phospho-L-homoserine => L-Threonine. O-Phospho-L-homoserine + H2O <=> L-Threonine + Orthophosphate (R01466, EC 4.2.3.1). Catalysed by threonine synthase: AFK67_03275.

[Serine biosynthesis, glycerate-3P => serine (module M00020, complete in this genome)]
Step 1: 3-Phospho-D-glycerate <=> 3-Phosphonooxypyruvate. 3-Phospho-D-glycerate + NAD+ <=> 3-Phosphonooxypyruvate + NADH + H+ (R01513, EC 1.1.1.95). Catalysed by D-3-phosphoglycerate dehydrogenase / 2-oxoglutarate reductase: AFK67_16990.
Step 2: 3-Phosphonooxypyruvate <=> O-Phospho-L-serine. O-Phospho-L-serine + 2-Oxoglutarate <=> 3-Phosphonooxypyruvate + L-Glutamate (R04173, EC 2.6.1.52). Catalysed by phosphoserine aminotransferase: AFK67_07205.
Step 3: O-Phospho-L-serine => L-Serine. O-Phospho-L-serine + H2O <=> L-Serine + Orthophosphate (R00582, EC 3.1.3.3). Catalysed by phosphoserine phosphatase: serB (AFK67_03135).

[Betaine biosynthesis, choline => betaine (module M00555, complete in this genome)]
Step 1: Choline => Betaine aldehyde. Choline + Acceptor <=> Betaine aldehyde + Reduced acceptor (R01025, EC 1.1.99.1). Catalysed by choline dehydrogenase: AFK67_08920.
Step 2: Betaine aldehyde => Betaine. Betaine aldehyde + NAD+ + H2O <=> Betaine + NADH + 2 H+ (R02565, EC 1.2.1.8). Catalysed by betaine-aldehyde dehydrogenase: AFK67_08925. Alternatively: Betaine aldehyde + NADP+ + H2O <=> Betaine + NADPH + 2 H+ (R02566, EC 1.2.1.8). Catalysed by betaine-aldehyde dehydrogenase: AFK67_08925.

[Glycine cleavage system (module M00621, complete in this genome)]
Step 1: Glycine + Lipoylprotein <=> [Protein]-S8-aminomethyldihydrolipoyllysine + CO2 (R03425, EC 1.4.4.2). Catalysed by glycine cleavage system P protein (glycine dehydrogenase): AFK67_16945.
Step 2: [Protein]-S8-aminomethyldihydrolipoyllysine + Tetrahydrofolate <=> Dihydrolipoylprotein + 5,10-Methylenetetrahydrofolate + Ammonia (R04125, EC 2.1.2.10). Catalysed by glycine cleavage system T protein (aminomethyltransferase): gcvT (AFK67_16955).
Step 3: Dihydrolipoylprotein => Lipoylprotein. Dihydrolipoylprotein + NAD+ <=> Lipoylprotein + NADH + H+ (R03815, EC 1.8.1.4). Catalysed by dihydrolipoyl dehydrogenase: AFK67_03780.
Step 4: From the substrate of step 2: Glycine + Tetrahydrofolate => Ammonia + 5,10-Methylenetetrahydrofolate. Glycine + Tetrahydrofolate + NAD+ <=> 5,10-Methylenetetrahydrofolate + Ammonia + CO2 + NADH + H+ (R01221, EC 1.4.1.27). Catalysed by glycine cleavage system P protein (glycine dehydrogenase): AFK67_16945; dihydrolipoyl dehydrogenase: AFK67_03780; glycine cleavage system T protein (aminomethyltransferase): gcvT; glycine cleavage system H protein: AFK67_16950.

[Cysteine biosynthesis, homocysteine + serine => cysteine (module M00338, complete in this genome)]
Step 1: L-Serine + L-Homocysteine => L-Cystathionine. L-Serine + L-Homocysteine <=> L-Cystathionine + H2O (R01290, EC 4.2.1.22). Catalysed by cystathionine beta-synthase: AFK67_05500.
Step 2: L-Cystathionine <=> L-Cysteine. L-Cystathionine + H2O <=> L-Cysteine + Ammonia + 2-Oxobutanoate (R01001, EC 4.4.1.1). Catalysed by cystathionine gamma-lyase: AFK67_05505.

[Further reactions]
* L-Aspartate 4-semialdehyde => L-2,4-Diaminobutanoate. L-Glutamate + L-Aspartate 4-semialdehyde <=> 2-Oxoglutarate + L-2,4-Diaminobutanoate (R06977, EC 2.6.1.76). Catalysed by diaminobutyrate-2-oxoglutarate transaminase: AFK67_00220.
* Glycine <=> L-Serine. 5,10-Methylenetetrahydrofolate + Glycine + H2O <=> Tetrahydrofolate + L-Serine (R00945, EC 2.1.2.1). Catalysed by glycine hydroxymethyltransferase: AFK67_15275.
* L-Serine => Pyruvate. L-Serine <=> Pyruvate + Ammonia (R00220, EC 4.3.1.17, 4.3.1.19). Catalysed by L-serine dehydratase: AFK67_11710, AFK67_16580; threonine dehydratase: AFK67_01195.
* L-Threonine <=> Glycine. L-Threonine <=> Glycine + Acetaldehyde (R00751, EC 4.1.2.48). Catalysed by threonine aldolase: AFK67_07060.
* Glycine <=> L-2-Amino-3-oxobutanoic acid. Acetyl-CoA + Glycine <=> CoA + L-2-Amino-3-oxobutanoic acid (R00371, EC 2.3.1.29). Catalysed by glycine C-acetyltransferase: AFK67_20185.
* Glycine <=> L-Allothreonine. L-Allothreonine <=> Glycine + Acetaldehyde (R06171, EC 4.1.2.48). Catalysed by threonine aldolase: AFK67_07060.
* L-Allothreonine => L-2-Amino-3-oxobutanoic acid. L-Allothreonine + NADP+ <=> L-2-Amino-3-oxobutanoic acid + NADPH + H+ (R10851, EC 1.1.1.381). Catalysed by 3-hydroxy acid dehydrogenase / malonic semialdehyde reductase: AFK67_10155.
* L-Threonine => 2-Oxobutanoate. L-Threonine <=> 2-Oxobutanoate + Ammonia (R00996, EC 4.3.1.19). Catalysed by threonine dehydratase: AFK67_01195.
* L-Threonine => L-2-Amino-3-oxobutanoic acid. L-Threonine + NAD+ <=> L-2-Amino-3-oxobutanoic acid + NADH + H+ (R01465, EC 1.1.1.103). Catalysed by threonine 3-dehydrogenase: tdh (AFK67_20180).
* L-Serine <=> D-Serine (R00589, EC 5.1.1.10). Catalysed by amino-acid racemase: AFK67_16785.
* L-Serine => L-Cysteine. L-Serine + Hydrogen sulfide <=> L-Cysteine + H2O (R00891, EC 4.2.1.22). Catalysed by cystathionine beta-synthase: AFK67_05500.
* L-Serine => Phosphatidylserine. CDP-diacylglycerol + L-Serine <=> CMP + Phosphatidylserine (R01800, EC 2.7.8.8). Catalysed by CDP-diacylglycerol---serine O-phosphatidyltransferase: pssA (AFK67_15450).
* L-Serine => L-Tryptophan. L-Serine + Indoleglycerol phosphate <=> L-Tryptophan + D-Glyceraldehyde 3-phosphate + H2O (R02722, EC 4.2.1.20). Catalysed by tryptophan synthase alpha chain: AFK67_10945; tryptophan synthase beta chain: AFK67_10940.
* D-Glycerate <=> Hydroxypyruvate. D-Glycerate + NAD+ <=> Hydroxypyruvate + NADH + H+ (R01388, EC 1.1.1.81). Catalysed by glyoxylate/hydroxypyruvate/2-ketogluconate reductase: AFK67_19885; glyoxylate/hydroxypyruvate reductase: ghrA (AFK67_07670).
* D-Glycerate <=> Hydroxypyruvate. D-Glycerate + NADP+ <=> Hydroxypyruvate + NADPH + H+ (R01392, EC 1.1.1.79, 1.1.1.81). Catalysed by glyoxylate/hydroxypyruvate/2-ketogluconate reductase: AFK67_19885; glyoxylate/hydroxypyruvate reductase: ghrA.
* D-Glycerate => 2-Phospho-D-glycerate. D-Glycerate + ATP <=> 2-Phospho-D-glycerate + ADP (R08572, EC 2.7.1.165). Catalysed by glycerate 2-kinase: AFK67_05390.
* 2-Phospho-D-glycerate <=> 3-Phospho-D-glycerate (R01518, EC 5.4.2.11, 5.4.2.12). Catalysed by 2,3-bisphosphoglycerate-dependent phosphoglycerate mutase: gpmA (AFK67_06455); 2,3-bisphosphoglycerate-independent phosphoglycerate mutase: AFK67_20145; 2,3-bisphosphoglycerate-dependent phosphoglycerate mutase: AFK67_03225.

[Modules complete in this genome]
* Serine biosynthesis, glycerate-3P => serine (M00020)
* Cysteine biosynthesis, homocysteine + serine => cysteine (M00338)
* Threonine biosynthesis, aspartate => homoserine => threonine (M00018)
* Betaine biosynthesis, choline => betaine (M00555)
* Glycine cleavage system (M00621)
